C5-Branched dibasic acid metabolism - Mesorhizobium opportunistum
KEGG pathway mop00660
Organism: Mesorhizobium opportunistum (Prokaryotes > Bacteria > Alphaproteobacteria > Mesorhizobium)
Genes are placed on KEGG's reference pathway by orthology. The organism may not use every step.
Class: Metabolism > Carbohydrate metabolism

Isoleucine biosynthesis, pyruvate => 2-oxobutanoate (module M00535, partly present):
1. Pyruvate => (R)-2-Methylmalate. Reaction R07399. No gene is listed for this step.
2. (R)-2-Methylmalate <=> 2-Methylmaleate. (R)-2-Methylmalate <=> 2-Methylmaleate + H2O (R03896, EC 4.2.1.35). Catalysed by 3-isopropylmalate/(R)-2-methylmalate dehydratase large subunit: Mesop_1049; 3-isopropylmalate/(R)-2-methylmalate dehydratase small subunit: Mesop_0956.
3. 2-Methylmaleate <=> D-erythro-3-Methylmalate. 2-Methylmaleate + H2O <=> D-erythro-3-Methylmalate (R03898, EC 4.2.1.35). Catalysed by 3-isopropylmalate/(R)-2-methylmalate dehydratase large subunit: Mesop_1049; 3-isopropylmalate/(R)-2-methylmalate dehydratase small subunit: Mesop_0956.
4. D-erythro-3-Methylmalate <=> 2-Oxobutanoate. 2-Oxobutanoate + CO2 + NADH + H+ <=> D-erythro-3-Methylmalate + NAD+ (R00994, EC 1.1.1.85). Catalysed by 3-isopropylmalate dehydrogenase: Mesop_0960.

Further reactions:
- Pyruvate => (S)-2-Acetolactate. (S)-2-Acetolactate + CO2 <=> 2 Pyruvate (R00226, EC 2.2.1.6). Catalysed by acetolactate synthase I/II/III large subunit: Mesop_3492, Mesop_0296, Mesop_1562, Mesop_3633, Mesop_5883; acetolactate synthase I/III small subunit: Mesop_3634.
- Propanoyl-CoA + Glyoxylate <=> L-erythro-3-Methylmalyl-CoA (R00934, EC 4.1.3.24). Catalysed by malyl-CoA/(S)-citramalyl-CoA lyase: Mesop_3793.
- Itaconate <=> Itaconyl-CoA. ATP + Itaconate + CoA <=> ADP + Orthophosphate + Itaconyl-CoA (R02404, EC 6.2.1.5). Catalysed by succinyl-CoA synthetase alpha subunit: Mesop_1029; succinyl-CoA synthetase beta subunit: Mesop_1026.
- Itaconyl-CoA <=> Itaconate. Succinyl-CoA + Itaconate <=> Succinate + Itaconyl-CoA (R02407, EC 2.8.3.-). Catalysed by itaconate CoA-transferase: Mesop_6268, Mesop_2796.
- (3S)-Citramalyl-CoA <=> Pyruvate. (3S)-Citramalyl-CoA <=> Acetyl-CoA + Pyruvate (R00237, EC 4.1.3.25). Catalysed by malyl-CoA/(S)-citramalyl-CoA lyase: Mesop_3793.
- (S)-2-Methylmalate <=> (3S)-Citramalyl-CoA. Succinyl-CoA + (S)-2-Methylmalate <=> Succinate + (3S)-Citramalyl-CoA (R03154, EC 2.8.3.22). Catalysed by itaconate CoA-transferase: Mesop_6268, Mesop_2796.
- L-threo-3-Methylaspartate => Mesaconate. L-threo-3-Methylaspartate <=> Mesaconate + Ammonia (R03696, EC 4.3.1.2). Catalysed by methylaspartate ammonia-lyase: Mesop_6269.
